One subsystem of EMBL GEMs Pseudomonas formosensis JCM 18415, a genome-scale metabolic model of Pseudomonas formosensis JCM 18415: 126 reactions and 61 genes.
The model file names no subsystems; reactions are grouped by the subsystem or pathway that their identifiers have in BiGG, VMH, KEGG or MetaCyc, so a group may be only a fragment of its pathway.

1. 2-Acyl-sn-glycero-3-phosphoethanolamine (n-C14:0) transporter via facilitated diffusion (periplasm)
   2-Acyl-sn-glycero-3-phosphoethanolamine (n-C14:0) [periplasm] → 2-Acyl-sn-glycero-3-phosphoethanolamine (n-C14:0) [cytosol]

2. 2-Acyl-sn-glycero-3-phosphoethanolamine (n-C14:1) transporter via facilitated diffusion (periplasm)
   2-Acyl-sn-glycero-3-phosphoethanolamine (n-C14:1) [periplasm] → 2-Acyl-sn-glycero-3-phosphoethanolamine (n-C14:1) [cytosol]

3. 3,4DHBZ1t LPAREN pp RPAREN
   H+ [periplasm] + 3,4-Dihydroxybenzoate [periplasm] ⇌ H+ [cytosol] + 3,4-Dihydroxybenzoate [cytosol]
   Genes: WP_090538221.1

4. 4 hydroxyphenylacetate transport in via proton symport periplasm
   H+ [periplasm] + 4-Hydroxyphenylacetate [periplasm] → H+ [cytosol] + 4-Hydroxyphenylacetate [cytosol]
   Genes: WP_090536641.1

5. 4-hydroxy-L-threonine transport
   H+ [periplasm] + 4-Hydroxy-L-threonine [periplasm] ⇌ 4-Hydroxy-L-threonine [cytosol] + H+ [cytosol]

6. Acetaldehyde reversible transport (periplasm)
   Acetaldehyde [periplasm] ⇌ Acetaldehyde [cytosol]
   Genes: none (spontaneous)

7. Cisaconitate transport periplasm
   Cis-Aconitate [periplasm] → Cis-Aconitate [cytosol]

8. O-Acetyl-L-serine export via facilitated transport
   O-Acetyl-L-serine [cytosol] → O-Acetyl-L-serine [periplasm]
   Genes: WP_090537861.1 or WP_090538496.1

9. Na+/Acetate symport (periplasm)
   Acetate [periplasm] + Sodium [periplasm] ⇌ Acetate [cytosol] + Sodium [cytosol]
   Genes: WP_090536621.1

10. Adenine transport via proton symport (reversible) (periplasm)
   Adenine [periplasm] + H+ [periplasm] ⇌ Adenine [cytosol] + H+ [cytosol]
   Genes: WP_090540503.1

11. L-alanine transport in via sodium symport (periplasm)
   L-Alanine [periplasm] + Sodium [periplasm] → L-Alanine [cytosol] + Sodium [cytosol]
   Genes: WP_090541373.1

12. L-arabinose transport via proton antiport (periplasm)
   L-Arabinose [cytosol] + H+ [periplasm] → H+ [cytosol] + L-Arabinose [periplasm]
   Genes: WP_090538436.1

13. Arsenite efflux via ATP hydrolysis (periplasm), EC 3.6.3.16
   Arsenite [cytosol] + ATP [cytosol] + H2O [cytosol] → ADP [cytosol] + H+ [cytosol] + Phosphate [cytosol] + Arsenite [periplasm]
   Genes: WP_090539488.1

14. Arsenate reversible transport via symport (periplasm)
   H+ [periplasm] + Arsenate [periplasm] ⇌ Arsenate [cytosol] + H+ [cytosol]

15. Beta-alanine transport in via proton symport (periplasm)
   Beta-Alanine [periplasm] + H+ [periplasm] → Beta-Alanine [cytosol] + H+ [cytosol]

16. Butanol transport via proton symport (periplasm)
   H+ [periplasm] + Butanol [periplasm] ⇌ H+ [cytosol] + Butanol [cytosol]

17. Butanesulfonate transport via ABC system (periplasm)
   ATP [cytosol] + H2O [cytosol] + Butanesulfonate [periplasm] → ADP [cytosol] + Butanesulfonate [cytosol] + H+ [cytosol] + Phosphate [cytosol]

18. Benzyl alcohol transport in via proton symport (periplasm)
   H+ [periplasm] + Benzyl alcohol [periplasm] → H+ [cytosol] + Benzyl alcohol [cytosol]

19. Calcium transport via ABC system (periplasm), EC 3.6.3.8
   ATP [cytosol] + H2O [cytosol] + Calcium [periplasm] → ADP [cytosol] + Calcium [cytosol] + H+ [cytosol] + Phosphate [cytosol]
   Genes: WP_090540961.1

20. Choline transport via proton symport (periplasm)
   Choline [periplasm] + H+ [periplasm] → Choline [cytosol] + H+ [cytosol]
   Genes: WP_090535822.1

21. Chitobiose transport via PEP:Pyr PTS (periplasm)
   Phosphoenolpyruvate [cytosol] + N,N'-diacetylchitobiose [periplasm] → Diacetylchitobiose-6-phosphate [cytosol] + Pyruvate [cytosol]
   Genes: WP_090539286.1

22. Citrate transport via succinate antiport (periplasm)
   Succinate [cytosol] + Citrate [periplasm] → Citrate [cytosol] + Succinate [periplasm]

23. CO2 transporter via diffusion (periplasm)
   CO2 [periplasm] ⇌ CO2 [cytosol]
   Genes: none (spontaneous)

24. Chromate transport via ABC system (periplasm)
   ATP [cytosol] + H2O [cytosol] + Chromate [periplasm] → ADP [cytosol] + H+ [cytosol] + Phosphate [cytosol] + Chromate [cytosol]
   Genes: WP_090538245.1 and WP_090538247.1 and WP_090538249.1 and WP_090538426.1

25. Cyanate transport via proton symport (periplasm)
   Cyanate [periplasm] + H+ [periplasm] → Cyanate [cytosol] + H+ [cytosol]
   Genes: WP_090538725.1

26. L-cysteine export via ABC system (cytoplasm to periplasm), EC 3.6.3.21
   ATP [cytosol] + L-Cysteine [cytosol] + H2O [cytosol] → ADP [cytosol] + H+ [cytosol] + Phosphate [cytosol] + L-Cysteine [periplasm]
   Genes: WP_090538756.1 and WP_090538757.1

27. L-cysteine export via facilitated transport
   L-Cysteine [cytosol] → L-Cysteine [periplasm]
   Genes: WP_090537861.1 or WP_090538496.1

28. D-lactate transport via proton symport (periplasm)
   H+ [periplasm] + D-Lactate [periplasm] ⇌ H+ [cytosol] + D-Lactate [cytosol]

29. Ethanesulfonate transport via ABC system (periplasm)
   ATP [cytosol] + H2O [cytosol] + Ethanesulfonate [periplasm] → ADP [cytosol] + Ethanesulfonate [cytosol] + H+ [cytosol] + Phosphate [cytosol]
   Genes: WP_090536769.1 and WP_090536771.1 and WP_090536774.1

30. Ethanol reversible transport via diffusion (periplasm)
   Ethanol [periplasm] ⇌ Ethanol [cytosol]
   Genes: none (spontaneous)

31. Formaldehyde transport via diffusion (periplasm)
   Formaldehyde [periplasm] ⇌ Formaldehyde [cytosol]
   Genes: none (spontaneous)

32. Enterochelin transport2 via ABC system periplasm
   ATP [cytosol] + Enterochelin [cytosol] + H2O [cytosol] → ADP [cytosol] + H+ [cytosol] + Phosphate [cytosol] + Enterochelin [periplasm]
   Genes: WP_090540344.1

33. Enterochelin transport (secretion)
   Enterochelin [cytosol] + H+ [periplasm] → H+ [cytosol] + Enterochelin [periplasm]
   Genes: WP_090539312.1

34. Sn-glycerol-3-phosphocholine transport via ABC system (periplasm)
   ATP [cytosol] + H2O [cytosol] + Sn-Glycero-3-phosphocholine [periplasm] → ADP [cytosol] + Sn-Glycero-3-phosphocholine [cytosol] + H+ [cytosol] + Phosphate [cytosol]

35. Sn-glycerol-3-phosphoethanolamine transport via ABC system (periplasm)
   ATP [cytosol] + H2O [cytosol] + Sn-Glycero-3-phosphoethanolamine [periplasm] → ADP [cytosol] + Sn-Glycero-3-phosphoethanolamine [cytosol] + H+ [cytosol] + Phosphate [cytosol]

36. Sn-glycerol-3-phosphoglycerol transport via ABC system (periplasm)
   ATP [cytosol] + H2O [cytosol] + Glycerophosphoglycerol [periplasm] → ADP [cytosol] + Glycerophosphoglycerol [cytosol] + H+ [cytosol] + Phosphate [cytosol]

37. Sn-glycerol-3-phosphoserine transport via ABC system (periplasm)
   ATP [cytosol] + H2O [cytosol] + Glycerophosphoserine [periplasm] → ADP [cytosol] + Glycerophosphoserine [cytosol] + H+ [cytosol] + Phosphate [cytosol]

38. D-galacturonate transport via proton symport, reversible (periplasm)
   D-Galacturonate [periplasm] + H+ [periplasm] ⇌ D-Galacturonate [cytosol] + H+ [cytosol]
   Genes: WP_090537446.1

39. D-gluconate transport via proton symport, reversible (periplasm)
   D-Gluconate [periplasm] + H+ [periplasm] ⇌ D-Gluconate [cytosol] + H+ [cytosol]
   Genes: WP_090539409.1

40. D-glucuronate transport via proton symport, reversible (periplasm)
   D-Glucuronate [periplasm] + H+ [periplasm] ⇌ D-Glucuronate [cytosol] + H+ [cytosol]
   Genes: WP_090537446.1

41. Glycine betaine transport via proton symport (periplasm)
   Glycine betaine [periplasm] + H+ [periplasm] → Glycine betaine [cytosol] + H+ [cytosol]

42. Sn-Glycerol 2-phosphate transport via ABC system (periplasm)
   ATP [cytosol] + H2O [cytosol] + Glycerol 2-phosphate [periplasm] → ADP [cytosol] + Glycerol 2-phosphate [cytosol] + H+ [cytosol] + Phosphate [cytosol]

43. Glycolate transport via sodium symport (periplasm)
   Glycolate [periplasm] + Sodium [periplasm] → Glycolate [cytosol] + Sodium [cytosol]
   Genes: WP_090536621.1

44. Glycerol transport via channel (periplasm)
   Glycerol [cytosol] ⇌ Glycerol [periplasm]
   Genes: none (spontaneous)

45. Glycine transport in via sodium symport (periplasm)
   Glycine [periplasm] + Sodium [periplasm] → Glycine [cytosol] + Sodium [cytosol]
   Genes: WP_090541373.1

46. Glutathione export via ABC system (cytoplasm to periplasm)
   ATP [cytosol] + Reduced glutathione [cytosol] + H2O [cytosol] → ADP [cytosol] + H+ [cytosol] + Phosphate [cytosol] + Reduced glutathione [periplasm]
   Genes: WP_090538756.1 and WP_090538757.1

47. H2O transport via diffusion (periplasm)
   H2O [periplasm] ⇌ H2O [cytosol]
   Genes: none (spontaneous)

48. H2s transport (periplasm)
   Hydrogen sulfide [cytosol] → Hydrogen sulfide [periplasm]
   Genes: none (spontaneous)

49. L-histidine reversible transport via proton symport (periplasm)
   H+ [periplasm] + L-Histidine [periplasm] ⇌ H+ [cytosol] + L-Histidine [cytosol]
   Genes: WP_090541048.1

50. L-homoserineserine efflux via proton symport
   L-Homoserine [cytosol] + H+ [periplasm] → H+ [cytosol] + L-Homoserine [periplasm]
   Genes: WP_090537189.1

51. Hypoxanthine transport (periplasm)
   Hypoxanthine [periplasm] ⇌ Hypoxanthine [cytosol]

52. ICITt kt
   H+ [periplasm] + Isocitrate [periplasm] ⇌ H+ [cytosol] + Isocitrate [cytosol]

53. L-isoleucine transport via ABC system (periplasm)
   ATP [cytosol] + H2O [cytosol] + L-Isoleucine [periplasm] → ADP [cytosol] + H+ [cytosol] + L-Isoleucine [cytosol] + Phosphate [cytosol]
   Genes: WP_090536811.1 and WP_090536813.1 and WP_090536814.1 and WP_090536816.1 and WP_090536907.1

54. L-isoleucine reversible transport via proton symport (periplasm)
   H+ [periplasm] + L-Isoleucine [periplasm] ⇌ H+ [cytosol] + L-Isoleucine [cytosol]
   Genes: WP_090538479.1

55. Indole transport via proton symport, irreversible (periplasm)
   H+ [cytosol] + Indole [cytosol] → H+ [periplasm] + Indole [periplasm]
   Genes: WP_090539789.1 or (WP_090539789.1 and WP_090539791.1) or (WP_090536601.1 and WP_090537677.1 and WP_090539789.1) or (WP_090536601.1 and WP_090539789.1 and WP_090539791.1)

56. Isethionate transport via ABC system (periplasm)
   ATP [cytosol] + H2O [cytosol] + Isethionic acid [periplasm] → ADP [cytosol] + H+ [cytosol] + Isethionic acid [cytosol] + Phosphate [cytosol]
   Genes: WP_090536769.1 and WP_090536771.1 and WP_090536774.1

57. Lactose transport via proton aniport (periplasm)
   Lactose [cytosol] + H+ [periplasm] → H+ [cytosol] + Lactose [periplasm]
   Genes: WP_090538436.1

58. L-leucine transport via ABC system (periplasm)
   ATP [cytosol] + H2O [cytosol] + L-Leucine [periplasm] → ADP [cytosol] + H+ [cytosol] + L-Leucine [cytosol] + Phosphate [cytosol]
   Genes: WP_090536811.1 and WP_090536813.1 and WP_090536814.1 and WP_090536816.1 and WP_090536907.1

59. L-leucine reversible transport via proton symport (periplasm)
   H+ [periplasm] + L-Leucine [periplasm] ⇌ H+ [cytosol] + L-Leucine [cytosol]
   Genes: WP_090538479.1

60. L-lactate reversible transport via proton symport (periplasm)
   H+ [periplasm] + L-Lactate [periplasm] ⇌ H+ [cytosol] + L-Lactate [cytosol]

61. Melibiose transport in via antiport (periplasm)
   Melibiose [cytosol] + H+ [periplasm] → H+ [cytosol] + Melibiose [periplasm]
   Genes: WP_090538436.1

62. Methanol reversible transport via diffusion (periplasm)
   Methanol [periplasm] ⇌ Methanol [cytosol]
   Genes: none (spontaneous)

63. L-methionine transport via ABC system (periplasm)
   ATP [cytosol] + H2O [cytosol] + L-Methionine [periplasm] → ADP [cytosol] + H+ [cytosol] + L-Methionine [cytosol] + Phosphate [cytosol]
   Genes: (WP_090540699.1 and WP_090540701.1) or (WP_090540699.1 and WP_090540701.1 and WP_090540703.1)

64. Methanesulfonate transport via ABC system (periplasm)
   ATP [cytosol] + H2O [cytosol] + Methanesulfonate [periplasm] → ADP [cytosol] + H+ [cytosol] + Methanesulfonate [cytosol] + Phosphate [cytosol]
   Genes: WP_090536769.1 and WP_090536771.1 and WP_090536774.1

65. XYLtpp
   M-Xylene [periplasm] ⇌ M-Xylene [cytosol]

66. Nicotinic acid transport via proton symport  periplasm
   H+ [periplasm] + Nicotinate [periplasm] → H+ [cytosol] + Nicotinate [cytosol]

67. NMN permease (periplasm)
   NMN [periplasm] → NMN [cytosol]

68. Nitrate transport in via proton symport (periplasm)
   H+ [periplasm] + Nitrate [periplasm] → H+ [cytosol] + Nitrate [cytosol]

69. Oxalate:Formate antiporter (periplasm)
   Formate [cytosol] + Oxalate [periplasm] ⇌ Oxalate [cytosol] + Formate [periplasm]
   Genes: WP_090541157.1

70. Phosphatidate transport via ABC system (n-C12:0, periplasm)
   ATP [cytosol] + H2O [cytosol] + 1,2-didodecanoyl-sn-glycerol 3-phosphate [cytosol] → ADP [cytosol] + H+ [cytosol] + Phosphate [cytosol] + 1,2-didodecanoyl-sn-glycerol 3-phosphate [periplasm]
   Genes: WP_090537274.1 or WP_090537740.1

71. Phosphatidate transport via ABC system (n-C14:0, periplasm)
   ATP [cytosol] + H2O [cytosol] + 1,2-ditetradecanoyl-sn-glycerol 3-phosphate [cytosol] → ADP [cytosol] + H+ [cytosol] + Phosphate [cytosol] + 1,2-ditetradecanoyl-sn-glycerol 3-phosphate [periplasm]
   Genes: WP_090537274.1 or WP_090537740.1

72. Phosphatidate transport via ABC system (n-C14:1, periplasm)
   ATP [cytosol] + H2O [cytosol] + 1,2-ditetradec-7-enoyl-sn-glycerol 3-phosphate [cytosol] → ADP [cytosol] + H+ [cytosol] + Phosphate [cytosol] + 1,2-ditetradec-7-enoyl-sn-glycerol 3-phosphate [periplasm]
   Genes: WP_090537274.1 or WP_090537740.1

73. Phosphatidate transport via ABC system (n-C16:0, periplasm)
   ATP [cytosol] + H2O [cytosol] + 1,2-dihexadecanoyl-sn-glycerol 3-phosphate [cytosol] → ADP [cytosol] + H+ [cytosol] + Phosphate [cytosol] + 1,2-dihexadecanoyl-sn-glycerol 3-phosphate [periplasm]
   Genes: WP_090537274.1 or WP_090537740.1

74. Phosphatidate transport via ABC system (n-C16:1, periplasm)
   ATP [cytosol] + H2O [cytosol] + 1,2-dihexadec-9-enoyl-sn-glycerol 3-phosphate [cytosol] → ADP [cytosol] + H+ [cytosol] + Phosphate [cytosol] + 1,2-dihexadec-9-enoyl-sn-glycerol 3-phosphate [periplasm]
   Genes: WP_090537274.1 or WP_090537740.1

75. Phosphatidate transport via ABC system (n-C18:0, periplasm)
   ATP [cytosol] + H2O [cytosol] + 1,2-dioctadecanoyl-sn-glycerol 3-phosphate [cytosol] → ADP [cytosol] + H+ [cytosol] + Phosphate [cytosol] + 1,2-dioctadecanoyl-sn-glycerol 3-phosphate [periplasm]
   Genes: WP_090537274.1 or WP_090537740.1

76. Phosphatidate transport via ABC system (n-C18:1, periplasm)
   ATP [cytosol] + H2O [cytosol] + 1,2-dioctadec-11-enoyl-sn-glycerol 3-phosphate [cytosol] → ADP [cytosol] + H+ [cytosol] + Phosphate [cytosol] + 1,2-dioctadec-11-enoyl-sn-glycerol 3-phosphate [periplasm]
   Genes: WP_090537274.1 or WP_090537740.1

77. Phenylacetic acid transport via sodium symport MSF
   Sodium [periplasm] + Phenylacetic acid [periplasm] ⇌ Sodium [cytosol] + Phenylacetic acid [cytosol]
   Genes: WP_090536621.1

78. Phosphatidylethanolamine transport via ABC system (n-C12:0, periplasm)
   ATP [cytosol] + H2O [cytosol] + Phosphatidylethanolamine (didodecanoyl, n-C12:0) [cytosol] → ADP [cytosol] + H+ [cytosol] + Phosphate [cytosol] + Phosphatidylethanolamine (didodecanoyl, n-C12:0) [periplasm]
   Genes: WP_090537274.1 or WP_090537740.1 or WP_090538331.1

79. Phosphatidylethanolamine transport via ABC system (n-C14:0, periplasm)
   ATP [cytosol] + H2O [cytosol] + Phosphatidylethanolamine (ditetradecanoyl, n-C14:0) [cytosol] → ADP [cytosol] + H+ [cytosol] + Phosphate [cytosol] + Phosphatidylethanolamine (ditetradecanoyl, n-C14:0) [periplasm]
   Genes: WP_090537274.1 or WP_090537740.1

80. Phosphatidylethanolamine transport via ABC system (n-C14:1, periplasm)
   ATP [cytosol] + H2O [cytosol] + Phosphatidylethanolamine (ditetradec-7-enoyl, n-C14:1) [cytosol] → ADP [cytosol] + H+ [cytosol] + Phosphate [cytosol] + Phosphatidylethanolamine (ditetradec-7-enoyl, n-C14:1) [periplasm]
   Genes: WP_090537274.1 or WP_090537740.1

81. Phosphatidylethanolamine transport via ABC system (n-C16:0, periplasm)
   ATP [cytosol] + H2O [cytosol] + Phosphatidylethanolamine (dihexadecanoyl, n-C16:0) [cytosol] → ADP [cytosol] + H+ [cytosol] + Phosphate [cytosol] + Phosphatidylethanolamine (dihexadecanoyl, n-C16:0) [periplasm]
   Genes: WP_090537274.1 or WP_090537740.1 or WP_090538331.1

82. Phosphatidylethanolamine transport via ABC system (n-C16:1, periplasm)
   ATP [cytosol] + H2O [cytosol] + Phosphatidylethanolamine (dihexadec-9enoyl, n-C16:1) [cytosol] → ADP [cytosol] + H+ [cytosol] + Phosphate [cytosol] + Phosphatidylethanolamine (dihexadec-9enoyl, n-C16:1) [periplasm]
   Genes: WP_090537274.1 or WP_090537740.1 or WP_090538331.1

83. Phosphatidylethanolamine transport via ABC system (n-C18:0, periplasm)
   ATP [cytosol] + H2O [cytosol] + Phosphatidylethanolamine (dioctadecanoyl, n-C18:0) [cytosol] → ADP [cytosol] + H+ [cytosol] + Phosphate [cytosol] + Phosphatidylethanolamine (dioctadecanoyl, n-C18:0) [periplasm]
   Genes: WP_090537274.1 or WP_090537740.1 or WP_090538331.1

84. Phosphatidylethanolamine transport via ABC system (n-C18:1, periplasm)
   ATP [cytosol] + H2O [cytosol] + Phosphatidylethanolamine (dioctadec-11-enoyl, n-C18:1) [cytosol] → ADP [cytosol] + H+ [cytosol] + Phosphate [cytosol] + Phosphatidylethanolamine (dioctadec-11-enoyl, n-C18:1) [periplasm]
   Genes: WP_090537274.1 or WP_090537740.1 or WP_090538331.1

85. Phosphatidylglycerol transport via ABC system (n-C12:0, periplasm)
   ATP [cytosol] + H2O [cytosol] + Phosphatidylglycerol (didodecanoyl, n-C12:0) [cytosol] → ADP [cytosol] + H+ [cytosol] + Phosphate [cytosol] + Phosphatidylglycerol (didodecanoyl, n-C12:0) [periplasm]
   Genes: WP_090537274.1 or WP_090537740.1

86. Phosphatidylglycerol transport via ABC system (n-C14:0, periplasm)
   ATP [cytosol] + H2O [cytosol] + Phosphatidylglycerol (ditetradecanoyl, n-C14:0) [cytosol] → ADP [cytosol] + H+ [cytosol] + Phosphate [cytosol] + Phosphatidylglycerol (ditetradecanoyl, n-C14:0) [periplasm]
   Genes: WP_090537274.1 or WP_090537740.1

87. Phosphatidylglycerol transport via ABC system (n-C14:1, periplasm)
   ATP [cytosol] + H2O [cytosol] + Phosphatidylglycerol (ditetradec-7-enoyl, n-C14:1) [cytosol] → ADP [cytosol] + H+ [cytosol] + Phosphate [cytosol] + Phosphatidylglycerol (ditetradec-7-enoyl, n-C14:1) [periplasm]
   Genes: WP_090537274.1 or WP_090537740.1

88. Phosphatidylglycerol transport via ABC system (n-C16:0, periplasm)
   ATP [cytosol] + H2O [cytosol] + Phosphatidylglycerol (dihexadecanoyl, n-C16:0) [cytosol] → ADP [cytosol] + H+ [cytosol] + Phosphate [cytosol] + Phosphatidylglycerol (dihexadecanoyl, n-C16:0) [periplasm]
   Genes: WP_090537274.1 or WP_090537740.1

89. Phosphatidylglycerol transport via ABC system (n-C16:1, periplasm)
   ATP [cytosol] + H2O [cytosol] + Phosphatidylglycerol (dihexadec-9-enoyl, n-C16:1) [cytosol] → ADP [cytosol] + H+ [cytosol] + Phosphate [cytosol] + Phosphatidylglycerol (dihexadec-9-enoyl, n-C16:1) [periplasm]
   Genes: WP_090537274.1 or WP_090537740.1

90. Phosphatidylglycerol transport via ABC system (n-C18:0, periplasm)
   ATP [cytosol] + H2O [cytosol] + Phosphatidylglycerol (dioctadecanoyl, n-C18:0) [cytosol] → ADP [cytosol] + H+ [cytosol] + Phosphate [cytosol] + Phosphatidylglycerol (dioctadecanoyl, n-C18:0) [periplasm]
   Genes: WP_090537274.1 or WP_090537740.1

91. Phosphatidylglycerol transport via ABC system (n-C18:1, periplasm)
   ATP [cytosol] + H2O [cytosol] + Phosphatidylglycerol (dioctadec-11-enoyl, n-C18:1) [cytosol] → ADP [cytosol] + H+ [cytosol] + Phosphate [cytosol] + Phosphatidylglycerol (dioctadec-11-enoyl, n-C18:1) [periplasm]
   Genes: WP_090537274.1 or WP_090537740.1

92. Phosphatidylglycerophosphate transport via ABC system (n-C12:0, periplasm)
   ATP [cytosol] + H2O [cytosol] + Phosphatidylglycerophosphate (didodecanoyl, n-C12:0) [cytosol] → ADP [cytosol] + H+ [cytosol] + Phosphate [cytosol] + Phosphatidylglycerophosphate (didodecanoyl, n-C12:0) [periplasm]
   Genes: WP_090537274.1 or WP_090537740.1 or WP_090538331.1

93. Phosphatidylglycerophosphate transport via ABC system (n-C16:0, periplasm)
   ATP [cytosol] + H2O [cytosol] + Phosphatidylglycerophosphate (dihexadecanoyl, n-C16:0) [cytosol] → ADP [cytosol] + H+ [cytosol] + Phosphate [cytosol] + Phosphatidylglycerophosphate (dihexadecanoyl, n-C16:0) [periplasm]
   Genes: WP_090537274.1 or WP_090537740.1 or WP_090538331.1

94. Phosphatidylglycerophosphate transport via ABC system (n-C16:1, periplasm)
   ATP [cytosol] + H2O [cytosol] + Phosphatidylglycerophosphate (dihexadec-9-enoyl, n-C16:1) [cytosol] → ADP [cytosol] + H+ [cytosol] + Phosphate [cytosol] + Phosphatidylglycerophosphate (dihexadec-9-enoyl, n-C16:1) [periplasm]
   Genes: WP_090537274.1 or WP_090537740.1 or WP_090538331.1

95. Phosphatidylglycerophosphate transport via ABC system (n-C18:0, periplasm)
   ATP [cytosol] + H2O [cytosol] + Phosphatidylglycerophosphate (dioctadecanoyl, n-C18:0) [cytosol] → ADP [cytosol] + H+ [cytosol] + Phosphate [cytosol] + Phosphatidylglycerophosphate (dioctadecanoyl, n-C18:0) [periplasm]
   Genes: WP_090537274.1 or WP_090537740.1 or WP_090538331.1

96. Phosphatidylglycerophosphate transport via ABC system (n-C18:1, periplasm)
   ATP [cytosol] + H2O [cytosol] + Phosphatidylglycerophosphate (dioctadec-11-enoyl, n-C18:1) [cytosol] → ADP [cytosol] + H+ [cytosol] + Phosphate [cytosol] + Phosphatidylglycerophosphate (dioctadec-11-enoyl, n-C18:1) [periplasm]
   Genes: WP_090537274.1 or WP_090537740.1 or WP_090538331.1

97. L-phenylalanine reversible transport via proton symport (periplasm)
   H+ [periplasm] + L-Phenylalanine [periplasm] ⇌ H+ [cytosol] + L-Phenylalanine [cytosol]
   Genes: WP_090541048.1 or WP_090541163.1

98. Pantothenate sodium symporter (periplasm)
   Sodium [periplasm] + (R)-Pantothenate [periplasm] → Sodium [cytosol] + (R)-Pantothenate [cytosol]
   Genes: WP_090538635.1

99. H+/Propionate symporter (periplasm)
   H+ [periplasm] + Propionate (n-C3:0) [periplasm] → H+ [cytosol] + Propionate (n-C3:0) [cytosol]

100. 3-phenylpropionate transport via proton symport, reversible (periplasm)
   H+ [periplasm] + Phenylpropanoate [periplasm] ⇌ H+ [cytosol] + Phenylpropanoate [cytosol]
   Genes: WP_090538521.1

101. L-Prolinylglycine (Pro-Gly) transport via ABC system (periplasm)
   ATP [cytosol] + H2O [cytosol] + L-Prolinylglycine [periplasm] → ADP [cytosol] + H+ [cytosol] + Phosphate [cytosol] + L-Prolinylglycine [cytosol]

102. Putrescine transport via ABC system (periplasm), EC 3.6.3.31
   ATP [cytosol] + H2O [cytosol] + Putrescine [periplasm] → ADP [cytosol] + H+ [cytosol] + Phosphate [cytosol] + Putrescine [cytosol]
   Genes: (WP_090538859.1 and WP_090538861.1 and WP_090538862.1 and WP_090538863.1) or (WP_090538860.1 and WP_090538861.1 and WP_090538862.1 and WP_090538863.1)

103. P XYLtpp
   P-methyltoluene [periplasm] ⇌ P-methyltoluene [cytosol]

104. Salmochelin S4 transport via ABC system periplasm
   ATP [cytosol] + H2O [cytosol] + Salmochelin-S4 [cytosol] → ADP [cytosol] + H+ [cytosol] + Phosphate [cytosol] + Salmochelin-S4 [periplasm]
   Genes: WP_090540344.1

105. D-sorbitol transport via PEP:Pyr PTS (periplasm)
   Phosphoenolpyruvate [cytosol] + D-Sorbitol [periplasm] → Pyruvate [cytosol] + D-Sorbitol 6-phosphate [cytosol]

106. Sulfite transport via ABC system (periplasm)
   ATP [cytosol] + H2O [cytosol] + Sulfite [periplasm] → ADP [cytosol] + H+ [cytosol] + Phosphate [cytosol] + Sulfite [cytosol]
   Genes: WP_090538245.1 and WP_090538247.1 and WP_090538249.1 and WP_090538426.1

107. Sucrose transport via PEP:Pyr  (periplasm)
   Phosphoenolpyruvate [cytosol] + Sucrose [periplasm] → Pyruvate [cytosol] + Sucrose 6-phosphate [cytosol]

108. Sulfoacetate transport via ABC system (periplasm)
   ATP [cytosol] + H2O [cytosol] + Sulfoacetate [periplasm] → ADP [cytosol] + H+ [cytosol] + Phosphate [cytosol] + Sulfoacetate [cytosol]

109. Taurine transport via ABC system (periplasm), EC 3.6.3.36
   ATP [cytosol] + H2O [cytosol] + Taurine [periplasm] → ADP [cytosol] + H+ [cytosol] + Phosphate [cytosol] + Taurine [cytosol]
   Genes: WP_090536769.1 and WP_090536771.1 and WP_090536774.1

110. Thymidine transport in via proton symport (periplasm)
   H+ [periplasm] + Thymidine [periplasm] ⇌ H+ [cytosol] + Thymidine [cytosol]

111. Trehalose transport via PEP:Pyr PTS (periplasm), EC 2.7.1.69
   Phosphoenolpyruvate [cytosol] + Trehalose [periplasm] → Pyruvate [cytosol] + Alpha,alpha'-Trehalose 6-phosphate [cytosol]

112. L-tryptophan reversible transport via proton symport (periplasm)
   H+ [periplasm] + L-Tryptophan [periplasm] ⇌ H+ [cytosol] + L-Tryptophan [cytosol]
   Genes: WP_090541048.1

113. L-tyrosine reversible transport via proton symport (periplasm)
   H+ [periplasm] + L-Tyrosine [periplasm] ⇌ H+ [cytosol] + L-Tyrosine [cytosol]
   Genes: WP_090541048.1 or WP_090541163.1

114. UHBZ1t LPAREN pp RPAREN
   H+ [periplasm] + 4-Hydroxybenzoate [periplasm] ⇌ 4-Hydroxybenzoate [cytosol] + H+ [cytosol]
   Genes: WP_090538221.1

115. L-valine transport via ABC system (periplasm)
   ATP [cytosol] + H2O [cytosol] + L-Valine [periplasm] → ADP [cytosol] + H+ [cytosol] + Phosphate [cytosol] + L-Valine [cytosol]
   Genes: WP_090536811.1 and WP_090536813.1 and WP_090536814.1 and WP_090536816.1 and WP_090536907.1

116. L-valine reversible transport via proton symport (periplasm)
   H+ [periplasm] + L-Valine [periplasm] ⇌ H+ [cytosol] + L-Valine [cytosol]
   Genes: WP_090538479.1

117. Xanthosine transport via proton symport (periplasm)
   H+ [periplasm] + Xanthosine [periplasm] ⇌ H+ [cytosol] + Xanthosine [cytosol]

118. Arginine/agmatine antiport (periplasm)
   Agmatine [cytosol] + L-Arginine [periplasm] ⇌ L-Arginine [cytosol] + Agmatine [periplasm]

119. L-arginine transport out via proton antiport (cytoplasm to periplasm)
   L-Arginine [cytosol] + H+ [periplasm] → H+ [cytosol] + L-Arginine [periplasm]
   Genes: WP_090537749.1

120. Lysine/Cadaverine antiporter (periplasm)
   1,5-Diaminopentane [cytosol] + H+ [periplasm] + L-Lysine [periplasm] → H+ [cytosol] + L-Lysine [cytosol] + 1,5-Diaminopentane [periplasm]

121. L-lysine transport out via proton antiport (cytoplasm to periplasm)
   L-Lysine [cytosol] + H+ [periplasm] → H+ [cytosol] + L-Lysine [periplasm]
   Genes: WP_090537749.1 or WP_090538211.1

122. L-lysine transport via ABC system (periplasm), EC 3.6.3.21
   ATP [cytosol] + H2O [cytosol] + L-Lysine [periplasm] → ADP [cytosol] + H+ [cytosol] + L-Lysine [cytosol] + Phosphate [cytosol]
   Genes: WP_090538790.1 and WP_090538791.1 and WP_090538792.1 and WP_090538793.1

123. D-arabinose transport via proton symport (periplasm)
   H+ [periplasm] + D Arabinose [periplasm] → H+ [cytosol] + D Arabinose [cytosol]
   Genes: WP_090535899.1

124. D-arabinose transport via proton antiport (periplasm)
   H+ [periplasm] + D Arabinose [cytosol] → H+ [cytosol] + D Arabinose [periplasm]
   Genes: WP_090538436.1

125. L-threonine transport via ABC system (periplasm)
   ATP [cytosol] + H2O [cytosol] + L-Threonine [periplasm] → ADP [cytosol] + H+ [cytosol] + Phosphate [cytosol] + L-Threonine [cytosol]
   Genes: WP_090536811.1 and WP_090536813.1 and WP_090536814.1 and WP_090536816.1 and WP_090536907.1

126. L-threonine efflux transport via proton antiport (periplasm)
   L-Threonine [cytosol] + H+ [periplasm] → H+ [cytosol] + L-Threonine [periplasm]
   Genes: WP_090535801.1

Subsystem: Transport, Inner Membrane